MapMan bin: Chromatin organisation > nucleosome remodeling > SWI/SNF chromatin remodeling complexes > plant-specific components > component LUH
Species: Allium sativum
Database: MapMan bin assignment (PLAZA 5.0)
Identifier: 12.4.1.3.4
Parent bin: Chromatin organisation > nucleosome remodeling > SWI/SNF chromatin remodeling complexes > plant-specific components

Genes assigned to this bin (17):
- Asa3G02496
- Asa4G05540
- Asa4G05541
- Asa4G05542
- Asa4G05544
- Asa4G05545
- Asa5G01638
- Asa7G04219
- Asa7G04220
- Asa7G04221
- Asa7G06041
- Asa7G06042
- Asa7G06043
- Asa7G07065
- Asa7G07066
- Asa7G07067
- Asa8G03675
